# Agrococcus sp. Marseille-Q4369

Carbohydrate-active enzymes of this genome, by CAZy family (locus or protein name [GenBank protein]).
Taxonomy ID: 2810513
Lineage: cellular organisms; Bacteria; Bacillati; Actinomycetota; Actinomycetes; Micrococcales; Microbacteriaceae; Agrococcus; unclassified Agrococcus
Glycoside Hydrolases (GH) in 17 proteins; GlycosylTransferases (GT) in 30 proteins; Carbohydrate Esterases (CE) in 2 proteins; Carbohydrate-Binding Modules (CBM) in 4 proteins

GH1 (1): JSQ78_03655 [QUW19428.1]
GH13 (7): JSQ78_11475 [QUW18422.1]; JSQ78_06575 [QUW19933.1]; JSQ78_01095 [QUW19004.1]; JSQ78_03185 [QUW20056.1]; JSQ78_07645 (TreY) [QUW17752.1]; JSQ78_08710 [QUW20154.1]; JSQ78_03195 (TreS) [QUW19352.1]
GH15 (1): JSQ78_06885 [QUW17616.1]
GH65 (2): JSQ78_08800 [QUW17955.1]; JSQ78_07450 [QUW17722.1]
GH176 (1): JSQ78_09275 [QUW18038.1]
GH184 (1): JSQ78_04750 [QUW19612.1]
GHnc+CBM50 (1): JSQ78_09790 [QUW20174.1]
GT2 (11): JSQ78_12350 [QUW20221.1]; JSQ78_01110 [QUW20007.1]; JSQ78_02755 [QUW19282.1]; JSQ78_12340 [QUW18568.1]; JSQ78_11740 [QUW18466.1]; JSQ78_12360 [QUW18571.1]; JSQ78_12300 [QUW18561.1]; JSQ78_00690 [QUW18934.1]; JSQ78_12275 [QUW18556.1]; JSQ78_10820 [QUW18312.1]; JSQ78_00715 [QUW18939.1]
GT4 (10): JSQ78_05165 [QUW19683.1]; JSQ78_00740 [QUW18944.1]; JSQ78_06450 [QUW20120.1]; JSQ78_12280 [QUW18557.1]; JSQ78_00710 [QUW18938.1]; JSQ78_01605 [QUW19094.1]; JSQ78_02620 (GlgA) [QUW19261.1]; JSQ78_12085 [QUW20216.1]; JSQ78_02650 [QUW19266.1]; JSQ78_00755 [QUW19995.1]
GT28 (1): JSQ78_03805 [QUW19452.1]
GT35 (1): JSQ78_01090 (GlgP) [QUW19003.1]
GT39 (1): JSQ78_05625 [QUW19762.1]
GT51 (1): JSQ78_11840 [QUW18483.1]
GT94 (1): JSQ78_00700 [QUW18936.1]
GT119 (2): JSQ78_03810 (FtsW) [QUW19453.1]; JSQ78_09135 [QUW18015.1]
GTnc (2): JSQ78_06460 [QUW19912.1]; JSQ78_12385 [QUW18576.1]
CE9 (1): JSQ78_09640 [QUW18103.1]
CE14 (1): JSQ78_12670 (McA) [QUW18624.1]
CBM48+GH13 (3): JSQ78_07650 (GlgX) [QUW17753.1]; JSQ78_07635 (TreZ) [QUW17750.1]; JSQ78_01085 (GlgB) [QUW20005.1]